A KEGG organism pathway
Organism: Corynebacterium riegelii (Prokaryotes > Bacteria > Actinomycetota > Corynebacterium)
The steps and any description are KEGG's general ones. This genome's genes are matched to them by orthology.
Only part of this genome's gene assignments is listed here.

[Reaction sequence 1]
Step 1: 3-Phospho-D-glycerate => 3-Phosphonooxypyruvate. 3-Phospho-D-glycerate + NAD+ <=> 3-Phosphonooxypyruvate + NADH + H+ (R01513, EC 1.1.1.95). Catalysed by D-3-phosphoglycerate dehydrogenase / 2-oxoglutarate reductase: AK829_04305.
Step 2: 3-Phosphonooxypyruvate => O-Phospho-L-serine. O-Phospho-L-serine + 2-Oxoglutarate <=> 3-Phosphonooxypyruvate + L-Glutamate (R04173, EC 2.6.1.52). Catalysed by phosphoserine aminotransferase: AK829_06235.
Step 3: O-Phospho-L-serine => L-Serine. O-Phospho-L-serine + H2O <=> L-Serine + Orthophosphate (R00582, EC 3.1.3.3). Catalysed by phosphoserine phosphatase: AK829_00110.

[Reaction sequence 2 (genes listed for only part of it)]
Step 1: D-Ribulose 5-phosphate + Formaldehyde => D-arabino-Hex-3-ulose 6-phosphate. Reaction R05338.
Step 2: D-arabino-Hex-3-ulose 6-phosphate => D-Fructose 6-phosphate. Reaction R05339.
Step 3: D-Fructose 6-phosphate => D-Fructose 1,6-bisphosphate. ATP + D-Fructose 6-phosphate <=> ADP + D-Fructose 1,6-bisphosphate (R00756, EC 2.7.1.11). Catalysed by ATP-dependent phosphofructokinase / diphosphate-dependent phosphofructokinase: AK829_04395.
Step 4: D-Fructose 1,6-bisphosphate <=> D-Glyceraldehyde 3-phosphate. D-Fructose 1,6-bisphosphate <=> Glycerone phosphate + D-Glyceraldehyde 3-phosphate (R01068, EC 4.1.2.13). Catalysed by fructose-bisphosphate aldolase, class II: AK829_11375.

[Further reactions]
  Glycine => L-Serine. 5,10-Methylenetetrahydrofolate + Glycine + H2O <=> Tetrahydrofolate + L-Serine (R00945, EC 2.1.2.1). Catalysed by glycine hydroxymethyltransferase: AK829_05545.
  2-Phospho-D-glycerate <=> Phosphoenolpyruvate. 2-Phospho-D-glycerate <=> Phosphoenolpyruvate + H2O (R00658, EC 4.2.1.11). Catalysed by enolase 1/2/3: eno (AK829_00820).
  Phosphoenolpyruvate => Oxaloacetate. Orthophosphate + Oxaloacetate <=> H2O + Phosphoenolpyruvate + CO2 (R00345, EC 4.1.1.31). Catalysed by phosphoenolpyruvate carboxylase: AK829_07470.
  Oxaloacetate => (S)-Malate. (S)-Malate + NAD+ <=> Oxaloacetate + NADH + H+ (R00342, EC 1.1.1.37). Catalysed by malate dehydrogenase: AK829_00400.
  Acetate <=> Acetyl phosphate. ATP + Acetate <=> ADP + Acetyl phosphate (R00315, EC 2.7.2.1). Catalysed by acetate kinase: AK829_11465.
  Acetyl phosphate <=> Acetyl-CoA. Acetyl-CoA + Orthophosphate <=> CoA + Acetyl phosphate (R00230, EC 2.3.1.8). Catalysed by phosphate acetyltransferase: AK829_11460.
  Acetate <=> Acetyl-CoA. ATP + Acetate + CoA <=> AMP + Diphosphate + Acetyl-CoA (R00235, EC 6.2.1.1). Catalysed by acetyl-CoA synthetase: AK829_03515.
  (2R)-3-Sulfolactate => 3-Sulfopyruvate. (2R)-3-Sulfolactate + NAD+ <=> 3-Sulfopyruvate + NADH + H+ (R07136, EC 1.1.1.37). Catalysed by malate dehydrogenase: AK829_00400.
  D-Fructose 1,6-bisphosphate => D-Fructose 6-phosphate. D-Fructose 1,6-bisphosphate + H2O <=> D-Fructose 6-phosphate + Orthophosphate (R00762, EC 3.1.3.11). Catalysed by fructose-1,6-bisphosphatase II: glpX (AK829_05495).
  L-Serine => 5,10-Methylenetetrahydromethanopterin. L-Serine + 5,6,7,8-Tetrahydromethanopterin <=> 5,10-Methylenetetrahydromethanopterin + Glycine + H2O (R09099, EC 2.1.2.1). Catalysed by glycine hydroxymethyltransferase: AK829_05545.
  2-Phospho-D-glycerate <=> 3-Phospho-D-glycerate (R01518, EC 5.4.2.11). Catalysed by 2,3-bisphosphoglycerate-dependent phosphoglycerate mutase: gpmA (AK829_08770).
  Formate => CO2. Formate + NAD+ <=> H+ + CO2 + NADH (R00519, EC 1.17.1.9). Catalysed by formate dehydrogenase major subunit: AK829_05190, AK829_05195.

Name of this pathway: Methane metabolism - Corynebacterium riegelii
KEGG pathway crie00680
Class: Metabolism > Energy metabolism

[Modules complete in this genome]
  Serine biosynthesis, glycerate-3P => serine (M00020)
